A KEGG organism pathway
Organism: Paenibacillus lycopersici (Prokaryotes > Bacteria > Bacilli > Paenibacillus)
Genes are placed on KEGG's reference pathway by orthology. The organism may not use every step.

Reactions
* Malonyl-CoA + Acyl-carrier protein => Malonyl-[acyl-carrier protein]. Malonyl-CoA + Acyl-carrier protein <=> CoA + Malonyl-[acyl-carrier protein] (R01626, EC 2.3.1.39). Catalysed by [acyl-carrier-protein] S-malonyltransferase: fabD (GXP70_12145).
* Apo-[acyl-carrier protein] => Acyl-carrier protein. CoA + Apo-[acyl-carrier protein] <=> Adenosine 3',5'-bisphosphate + Acyl-carrier protein (R01625, EC 2.7.8.7). Catalysed by holo-[acyl-carrier protein] synthase: acpS (GXP70_07260), acpS (GXP70_19510).

Other genes on the map
* acpP (GXP70_12155): acyl carrier protein [K02078]
* GXP70_19525: acyl carrier protein [K02078]
* GXP70_28035: acyl carrier protein [K02078]

This pathway is Mycolic acid biosynthesis - Paenibacillus lycopersici.
KEGG pathway plyc00074
Class: Metabolism > Lipid metabolism
